Organism: Sequoiadendron giganteum
Source: MapMan bin assignment (PLAZA 5.0)

Genes assigned to this bin (2):
- SEGI_15748
- SEGI_37709

MapMan bin: Protein homeostasis > ubiquitin-proteasome system > ubiquitin-fold protein conjugation > ubiquitin conjugation (ubiquitylation) > polyubiquitination > Ubc13-Uev1 conjugating E2 complex > component Ubc13
Identifier: 19.2.2.1.5.1.1
Parent bin: Protein homeostasis > ubiquitin-proteasome system > ubiquitin-fold protein conjugation > ubiquitin conjugation (ubiquitylation) > polyubiquitination > Ubc13-Uev1 conjugating E2 complex
